Lysosomal oligosaccharide catabolism

Organism: Sus scrofa
Source: Reactome R-SSC-8853383; GO: oligosaccharide catabolic process (GO:0009313)

Inferred computationally, by protein orthology, from the curated human pathway; names of forms and residue numbers follow that pathway's proteins.

References, PMID: 15647514, 2531691, 26206502

Parent pathway: Carbohydrate metabolism

Steps, following the curated links (steps without a link are placed after those that make their inputs):

Reaction 1: MAN2C1 hydrolyses GlcNAc (Man)9 to GlcNAc (Man)5
Reaction: 4 H2O + GlcNAc (Man)9 -> 4 Man + GlcNAc (Man)5
Takes place in: cytosol
Catalyst: MAN2C1:Zn2+, alpha-mannosidase activity (EC 3.2.1.24)
Where:
  GlcNAc (Man)9 = alpha-D-Man-(1->2)-alpha-D-Man-(1->2)-alpha-D-Man-(1->3)-[alpha-D-Man-(1->2)-alpha-D-Man-(1->3)-[alpha-D-Man-(1->2)-alpha-D-Man-(1->6)]-alpha-D-Man-(1->6)]-beta-D-Man-(1->4)-beta-D-GlcNAc
  Man = D-mannopyranose
  GlcNAc (Man)5 = alpha-D-Man-(1->3)-[alpha-D-Man-(1->3)-[alpha-D-Man-(1->6)]-alpha-D-Man-(1->6)]-beta-D-Man-(1->4)-beta-D-GlcNAc
  MAN2C1:Zn2+ = complex of MAN2C1, Zn2+
References, PMID: 16848760

Reaction 2: MAN2B1 hydrolyses GlcNAc (Man)5 to GlcNAc (Man)3
Reaction: GlcNAc (Man)5 + H2O -> GlcNAc (Man)3 + 2 Man
Takes place in: lysosomal lumen
Catalyst: MAN2B1:Zn2+, alpha-mannosidase activity (EC 3.2.1.24)
Where:
  GlcNAc (Man)3 = alpha-D-Man-(1->3)-[alpha-D-Man-(1->6)]-beta-D-Man-(1->4)-beta-D-GlcNAc
  MAN2B1:Zn2+ = complex of Zn2+, MAN2B1
References, PMID: 25762455, 8910458, 11350179, 10513892, 25345101
Followed by: step 3

Reaction 3: MAN2B2 hydrolyses GlcNAc (Man)3 to GlcNAc:Man
Reaction: GlcNAc (Man)3 + H2O -> GlcNAc:Man + 2 Man
Takes place in: lysosomal lumen
Catalyst: MAN2B2:Zn2+, mannan endo-1,6-alpha-mannosidase activity (EC 3.2.1.101)
Where:
  GlcNAc:Man = beta-D-Manp-(1->4)-beta-D-GlcpNAc
  MAN2B2:Zn2+ = complex of Zn2+, MAN2B2
References, PMID: 16115860, 19722277
Followed by: step 4

Reaction 4: MANBA hydrolyses GlcNAc:Man
Reaction: GlcNAc:Man -> GlcNAc + Man
Takes place in: lysosomal lumen
Catalyst: MANBA, beta-mannosidase activity (EC 3.2.1.25)
Where:
  GlcNAc = aldehydo-N-acetyl-D-glucosamine
References, PMID: 1576208, 17420068, 9384606

Members (4): MAN2B1, MAN2B2, MAN2C1, MANBA